Reactions with no subsystem in Pylaiella littoralis (part 8 of 11)
Subsystem of phaeogem Pylaiella littoralis, a genome-scale metabolic model of Pylaiella littoralis. It holds 1119 reactions and 3529 genes.

723. 2.3.2.13-RXN
   a [protein]-L-glutamine + a [protein]-L-lysine => a protein with an N6-(γ-glutamyl)-L-lysine crosslink + ammonium  (cytosol)
   Genes: (P_littoralis_Contig359_41_2) or (P_littoralis_Contig272_66_15) or (P_littoralis_Contig272_66_15 and P_littoralis_Contig137_65_1) or (P_littoralis_Contig712_21_7)

724. RXN-17631
   methylglyoxal + a [protein]-L-lysine => an N6-(1-hydroxy-2-oxopropyl)-[protein]-L-lysine + H+  (cytosol)

725. RXN-17632
   an N6-(1-hydroxy-2-oxopropyl)-[protein]-L-lysine + H2O => (R)-lactate + a [protein]-L-lysine  (cytosol)
   Genes: (P_littoralis_Contig76_86_4) or (P_littoralis_Contig76_79_2) or (P_littoralis_Contig551_20_1)

726. RXN-19355
   an [E2 ubiquitin-conjugating enzyme]-S-ubiquitinyl-L-cysteine + a [protein]-L-lysine => an [E2 ubiquitin-conjugating enzyme]-L-cysteine + a [protein]-N6-monoubiquitinyl-L-lysine + H+  (cytosol)
   Genes: (P_littoralis_Contig321_77_2) or (P_littoralis_Contig21_213_1) or (P_littoralis_Contig54_133_1) or (P_littoralis_Contig28_72_1) or (P_littoralis_Contig599_20_2) or (P_littoralis_Contig148_43_1) or (P_littoralis_Contig95_13_2) or (P_littoralis_Contig56_10_2) or (P_littoralis_Contig21_213_1 and P_littoralis_Contig21_214_1) or (P_littoralis_Contig779_1_2 and P_littoralis_Contig779_10_3) or (P_littoralis_Contig28_72_1 and P_littoralis_Contig56_10_2) or (P_littoralis_Contig21_214_1) or (P_littoralis_Contig41_133_2) or (P_littoralis_Contig596_30_15) or (P_littoralis_Contig979_1_1) or (P_littoralis_Contig71_86_3)

727. RXN-15703
   pseudouridine 5'-phosphate + H2O => pseudouridine + phosphate  (cytosol)
   Genes: P_littoralis_Contig418_59_5

728. RXN-15842
   S-adenosyl-L-methionine + a guanine1575 in 18S tRNA => S-adenosyl-L-homocysteine + an N7-methylguanine1575 in 18S rRNA  (cytosol)
   Genes: (P_littoralis_Contig254_66_2) or (P_littoralis_Contig21_213_1) or (P_littoralis_Contig12_65_2) or (P_littoralis_Contig21_214_1) or (P_littoralis_Contig21_213_1 and P_littoralis_Contig21_214_1)

729. RXN-15843
   S-adenosyl-L-methionine + a cytosine2870 in 25S rRNA => S-adenosyl-L-homocysteine + a 5-methylcytosine2870 in 25S rRNA + H+  (cytosol)
   Genes: (P_littoralis_Contig488_1_4) or (P_littoralis_Contig279_37_1) or (P_littoralis_Contig355_18_1) or (P_littoralis_Contig279_37_1 and P_littoralis_Contig355_18_1)

730. RXN-15844
   S-adenosyl-L-methionine + a cytosine2278 in 25S rRNA => S-adenosyl-L-homocysteine + a 5-methylcytosine2278 in 25S rRNA + H+  (cytosol)
   Genes: P_littoralis_Contig541_25_1

731. 16S rRNA (uracil1498-N3)-methyltransferase
   S-adenosyl-L-methionine + a uracil2634 in 25S rRNA => S-adenosyl-L-homocysteine + an N3-methyluracil2634 in 25S rRNA + H+  (cytosol)
   Genes: (P_littoralis_Contig280_19_2) or (P_littoralis_Contig610_18_4) or (P_littoralis_Contig81_81_1) or (P_littoralis_Contig288_14_1)

732. RXN-16027
   UDP-α-D-galactose + 1-oleoyl-2-palmitoyl-sn-glycerol <=> 1-18:1-2-16:0-monogalactosyldiacylglycerol + UDP + H+  (cytosol)
   Genes: (P_littoralis_Contig734_2_1) or (P_littoralis_Contig753_25_1) or (P_littoralis_Contig211_72_1) or (P_littoralis_Contig42_50_1) or (P_littoralis_Contig42_50_1 and P_littoralis_Contig753_25_1)

733. RXN-1603
   a 2-acylglycerol => a 1-monoglyceride  (cytosol)

734. RXN-16030
   1-stearoyl-2-palmitoyl-sn-glycerol 3-phosphate + H2O <=> 1-stearoyl-2-palmitoyl-sn-glycerol + phosphate  (cytosol)
   Genes: (P_littoralis_Contig129_116_1) or (P_littoralis_Contig92_42_9) or (P_littoralis_Contig420_38_3) or (P_littoralis_Contig115_73_4) or (P_littoralis_Contig134_28_1) or (P_littoralis_Contig164_66_3) or (P_littoralis_Contig687_27_2 and P_littoralis_Contig687_34_1)

735. RXN-16053
   a [glycerolipid]-palmitate + dioxygen + 2 a reduced ferredoxin [iron-sulfur] cluster + 2 H+ => a [glycerolipid]-(3E)-hexadec-3-enoate + 2 H2O + 2 an oxidized ferredoxin [iron-sulfur] cluster  (cytosol)
   Genes: (P_littoralis_Contig303_68_1) or (P_littoralis_Contig73_38_1)

736. 2-lysophosphatidylcholine acylhydrolase
   a 1-lysophosphatidylcholine + H2O => a carboxylate + sn-glycero-3-phosphocholine + H+  (cytosol)
   Genes: (P_littoralis_Contig190_33_1 and P_littoralis_Contig190_14_2) or (P_littoralis_Contig8_86_3)

737. RXN-16226
   a [sulfatase]-L-cysteine + dioxygen + 2 a thiol => a [sulfatase]-3-oxo-L-alanine + hydrogen sulfide + H2O + a disulfide  (cytosol)
   Genes: (P_littoralis_Contig46_196_4) or (P_littoralis_Contig675_7_1)

738. RXN-16261
   a 1-phosphatidyl-1D-myo-inositol + H2O => a 1,2-diacyl-sn-glycerol + 1D-myo-inositol 1-monophosphate + H+  (cytosol)
   Genes: (P_littoralis_Contig1227_3_1) or (P_littoralis_Contig22_41_6) or (P_littoralis_Contig314_13_1) or (P_littoralis_Contig12_18_2)

739. RXN-16294
   3-({[(2R,3R)-3-carbamoyloxiran-2-yl]carbonyl}amino)-L-alanine + L-valine + ATP <=> dapdiamide E + ADP + phosphate + H+  (cytosol)
   Genes: (P_littoralis_Contig213_4_2) or (P_littoralis_Contig738_14_1)

740. MAP kinase kinase
   ATP + a [mitogen-activated protein kinase]-L-tyrosine <=> a [mitogen-activated protein kinase] L-tyrosine phosphate + ADP + H+  (cytosol)
   Genes: (P_littoralis_Contig734_10_2) or (P_littoralis_Contig21_57_1) or (P_littoralis_Contig438_34_1) or (P_littoralis_Contig451_56_1) or (P_littoralis_Contig314_43_50) or (P_littoralis_Contig139_118_1) or (P_littoralis_Contig257_33_2) or (P_littoralis_Contig848_16_2) or (P_littoralis_Contig30_53_1) or (P_littoralis_Contig339_19_1) or (P_littoralis_Contig552_3_3) or (P_littoralis_Contig904_1_1) or (P_littoralis_Contig2_284_1) or (P_littoralis_Contig828_8_1) or (P_littoralis_Contig151_17_28)

741. RXN-16322
   3-aci-nitropropanoate + dioxygen => 3-oxopropanoate + nitrite + Unspecified__45__Degradation__45__Products_c  (cytosol)
   Genes: P_littoralis_Contig456_38_1

742. Malonate-semialdehyde dehydrogenase (acetylating)
   3-oxopropanoate + CoA + NADP+ <=> acetyl-CoA + CO2 + NADPH  (cytosol)
   Genes: (P_littoralis_Contig547_43_4) or (P_littoralis_Contig176_8_3) or (P_littoralis_Contig792_7_1)

743. Acetyl-CoA:N-acetylneuraminate 7-O-acetyltransferase
   N-acetylneuraminate + acetyl-CoA => N-acetyl-7-O-acetylneuraminate + CoA  (cytosol)
   Genes: (P_littoralis_Contig422_32_4) or (P_littoralis_Contig56_71_1) or (P_littoralis_Contig44_130_3) or (P_littoralis_Contig422_32_5)

744. 1-alkyl-2-lyso-sn-glycero-3-phosphocholine acetyltransferase
   acetyl-CoA + a 1-alkyl-2-lyso-sn-glycero-3-phosphocholine => CoA + a 2-acetyl-1-alkyl-sn-glycero-3-phosphocholine  (cytosol)
   Genes: (P_littoralis_Contig634_17_1) or (P_littoralis_Contig105_62_4)

745. 1-alkyl-2-acetyl-sn-glycero-3-phosphocholine acetohydrolase
   H2O + a 2-acetyl-1-alkyl-sn-glycero-3-phosphocholine => acetate + a 1-alkyl-2-lyso-sn-glycero-3-phosphocholine + H+  (cytosol)
   Genes: (P_littoralis_Contig583_3_3 and P_littoralis_Contig583_7_1 and P_littoralis_Contig583_5_1) or (P_littoralis_Contig103_38_1) or (P_littoralis_Contig9_57_3)

746. 1-alkylglycerophosphocholine O-acyltransferase
   an acyl-CoA + a 1-alkyl-2-lyso-sn-glycero-3-phosphocholine <=> a plasmanylcholine + CoA  (cytosol)
   Genes: P_littoralis_Contig105_62_4

747. acetyl-CoA:alpha-glucosaminide N-acetyltransferase
   α-D-glucosaminide-[heparan sulfate] + acetyl-CoA <=> N-acetyl-α-D-glucosaminide-[heparan sulfate] + CoA  (cytosol)
   Genes: (P_littoralis_Contig16_99_1) or (P_littoralis_Contig666_17_1 and P_littoralis_Contig666_12_1) or (P_littoralis_Contig666_17_1 and P_littoralis_Contig16_99_1 and P_littoralis_Contig666_12_1)

748. Acetyl-CoA hydrolase
   H2O + acetyl-CoA => H+ + acetate + CoA  (cytosol)
   Genes: (predicted_S_ischiensis_contig4_11933_1_vs_P-littoralis_Contig333) or (predicted_D_dudresnayi_contig606_22681_1_vs_P-littoralis_Contig333)

749. Acetyl-CoA:kanamycin-B N6'-acetyltransferase
   kanamycin B + acetyl-CoA => H+ + N6'-acetylkanamycin-B + CoA  (cytosol)
   Genes: P_littoralis_Contig24_101_1

750. Acetyl-CoA:carnitine O-acetyltransferase
   acetyl-CoA + L-carnitine <=> O-acetyl-L-carnitine + CoA  (cytosol)
   Genes: (P_littoralis_Contig75_124_1) or (P_littoralis_Contig4_255_2) or (P_littoralis_Contig573_34_1)

751. acetyl-CoA:enzyme N6-(dihydrolipoyl)lysine S-acetyltransferase
   acetyl-CoA + dihydrolipoamide => CoA + S-acetyldihydrolipoamide  (cytosol)
   Genes: (P_littoralis_Contig225_12_1) or (P_littoralis_Contig15_198_2) or (P_littoralis_Contig2_289_1) or (P_littoralis_Contig504_47_2) or (P_littoralis_Contig69_7_1) or (P_littoralis_Contig2_284_1) or (P_littoralis_Contig265_96_1) or (P_littoralis_Contig265_94_1) or (P_littoralis_Contig112_72_1) or (P_littoralis_Contig353_6_1) or (P_littoralis_Contig133_91_5) or (P_littoralis_Contig265_96_1 and P_littoralis_Contig265_94_1)

752. Acetyl-CoA:gentamicin-C1a N2'-acetyltransferase
   gentamicin C1a + acetyl-CoA <=> H+ + N2'-acetylgentamicin C1A + CoA  (cytosol)
   Genes: P_littoralis_Contig4_291_2

753. histone acetyltransferase
   acetyl-CoA + a [histone]-L-lysine => a [histone]-N6-acetyl-L-lysine + CoA + H+  (cytosol)
   Genes: (P_littoralis_Contig900_24_3) or (P_littoralis_Contig142_107_2) or (P_littoralis_Contig32_75_1) or (P_littoralis_Contig370_43_11) or (P_littoralis_Contig537_26_3) or (P_littoralis_Contig211_45_2) or (P_littoralis_Contig935_7_2) or (P_littoralis_Contig10_156_4) or (P_littoralis_Contig145_63_1) or (P_littoralis_Contig51_34_2) or (P_littoralis_Contig1036_10_1) or (P_littoralis_Contig207_62_2) or (P_littoralis_Contig79_90_2) or (P_littoralis_Contig297_2_26) or (P_littoralis_Contig131_91_8) or (P_littoralis_Contig1_356_7) or (P_littoralis_Contig32_79_1) or (P_littoralis_Contig105_72_2) or (P_littoralis_Contig17_69_11) or (P_littoralis_Contig311_51_2) or (P_littoralis_Contig103_68_1) or (P_littoralis_Contig88_37_1) or (P_littoralis_Contig753_20_2) or (P_littoralis_Contig217_27_2) or (P_littoralis_Contig70_12_2) or (P_littoralis_Contig959_8_4) or (P_littoralis_Contig693_18_1) or (P_littoralis_Contig653_19_2) or (P_littoralis_Contig188_76_6) or (P_littoralis_Contig129_58_1) or (P_littoralis_Contig213_71_1) or (P_littoralis_Contig29_192_3) or (P_littoralis_Contig319_4_3 and P_littoralis_Contig1232_14_4) or (P_littoralis_Contig239_70_6) or (P_littoralis_Contig970_18_1) or (P_littoralis_Contig1018_12_1) or (P_littoralis_Contig829_14_1) or (P_littoralis_Contig996_3_1) or (P_littoralis_Contig88_25_1) or (P_littoralis_Contig109_9_2)

754. histone deacetylase
   a [histone]-N6-acetyl-L-lysine + H2O => acetate + a [histone]-L-lysine  (cytosol)
   Genes: (P_littoralis_Contig345_1_2) or (P_littoralis_Contig548_3_1) or (P_littoralis_Contig101_63_6) or (P_littoralis_Contig256_40_17) or (P_littoralis_Contig84_99_2) or (P_littoralis_Contig475_23_12) or (P_littoralis_Contig14_68_4) or (P_littoralis_Contig12_142_2) or (P_littoralis_Contig76_206_20) or (P_littoralis_Contig268_32_2) or (P_littoralis_Contig766_27_1) or (P_littoralis_Contig680_33_8 and P_littoralis_Contig680_33_3) or (P_littoralis_Contig300_45_7) or (P_littoralis_Contig106_46_3) or (P_littoralis_Contig289_35_1) or (P_littoralis_Contig398_4_2) or (P_littoralis_Contig121_95_1) or (P_littoralis_Contig573_30_1) or (P_littoralis_Contig680_33_8) or (P_littoralis_Contig3_249_1) or (P_littoralis_Contig453_20_1) or (P_littoralis_Contig282_35_1) or (P_littoralis_Contig179_71_3) or (P_littoralis_Contig289_43_1) or (P_littoralis_Contig18_192_7)

755. RXN-17865
   acetyl-CoA + an N-terminal-L-seryl-[histone H2A] => an N-terminal Nα-acetyl-L-seryl-[histone H2A] + CoA + H+  (cytosol)
   Genes: P_littoralis_Contig935_7_2

756. RXN-17866
   acetyl-CoA + an N-terminal-L-seryl-[histone H4] => an N-terminal Nα-acetyl-L-seryl-[histone H4] + CoA + H+  (cytosol)
   Genes: P_littoralis_Contig935_7_2

757. RXN-17867
   acetyl-CoA + an N-terminal L-methionyl-L-lysyl-[protein] => an N-terminal Nα-acetyl-L-methionyl-L-lysyl-[protein] + CoA + H+  (cytosol)
   Genes: (P_littoralis_Contig51_34_2) or (P_littoralis_Contig214_68_1)

758. RXN-17868
   acetyl-CoA + an N-terminal-L-methionyl-L-valyl-[protein] => an N-terminal Nα-acetyl-L-methionyl-L-valyl-[protein] + CoA + H+  (cytosol)
   Genes: (P_littoralis_Contig51_34_2) or (P_littoralis_Contig214_68_1)

759. RXN-17869
   acetyl-CoA + an N-terminal-L-methionyl-L-alanyl-[protein] => an N-terminal-Nα-acetyl-L-methionyl-L-alanyl-[protein] + CoA + H+  (cytosol)
   Genes: (P_littoralis_Contig51_34_2) or (P_littoralis_Contig214_68_1)

760. RXN-17870
   acetyl-CoA + an N-terminal-L-methionyl-L-seryl-[protein] => an N-terminal Nα-acetyl-L-methionyl-L-seryl-[protein] + CoA + H+  (cytosol)
   Genes: (P_littoralis_Contig214_68_1) or (P_littoralis_Contig51_34_2)

761. RXN-17871
   acetyl-CoA + an N-terminal-L-methionyl-L-threonyl-[protein] => an N-terminal Nα-acetyl-L-methionyl-L-threonyl-[protein] + CoA + H+  (cytosol)
   Genes: (P_littoralis_Contig214_68_1) or (P_littoralis_Contig51_34_2)

762. RXN-17872
   acetyl-CoA + an N-terminal L-methionyl-[transmembrane protein] => an N-terminal Nα-acetyl-L-methionyl-[transmembrane protein] + CoA + H+  (cytosol)
   Genes: (P_littoralis_Contig58_99_10) or (P_littoralis_Contig105_72_2) or (P_littoralis_Contig22_52_2) or (P_littoralis_Contig64_55_1)

763. Acetyl-CoA:N-acetylneuraminate 9-O-acetyltransferase
   N-acetylneuraminate + acetyl-CoA => N-acetyl-9-O-acetylneuraminate + CoA  (cytosol)
   Genes: (P_littoralis_Contig56_71_1) or (P_littoralis_Contig422_32_4) or (P_littoralis_Contig44_130_3) or (P_littoralis_Contig422_32_5)

764. TAT
   acetyl-CoA + an [α-tubuline]-L-lysine => an [α-tubulin]-N6-acetyl-L-lysine + H+ + CoA  (cytosol)
   Genes: (predicted_E_crouaniorum_2c_M_contig1_645_1_vs_P-littoralis_Contig7) or (predicted_S_promiscuus_M_contig5_14314_1_vs_P-littoralis_Contig7) or (predicted_Ecto_sp1_M_contig1045_337_1_vs_P-littoralis_Contig7) or (predicted_H_canaliculatus_M_contigs2479_2_1_vs_P-littoralis_Contig7) or (predicted_Ecto_sp12_S_contig1654_7806_1_vs_P-littoralis_Contig7) or (predicted_P_lacustris_contig251_7557_1_vs_P-littoralis_Contig7) or (predicted_Ecto_sp5_F_contig715_14473_1_vs_P-littoralis_Contig7) or (predicted_Ecto_sp2_M_contig1804_4774_1_vs_P-littoralis_Contig7) or (predicted_C_linearis_contig71_14761_1_vs_P-littoralis_Contig7) or (predicted_M_clavaeformis_F_contig417_12861_1_vs_P-littoralis_Contig7) or (predicted_F_mitchelliae_contig278_7487_1_vs_P-littoralis_Contig7) or (predicted_L_digitata_M_contig3571_3_1_vs_P-littoralis_Contig7) or (predicted_Ec_12_006430_1_vs_P-littoralis_Contig7) or (predicted_E_fasciculatus_M_contig1_148_1_vs_P-littoralis_Contig7) or (predicted_L_elsbetiae_contig9130_18160_1_vs_P-littoralis_Contig7) or (predicted_E_siliculosus_1a_M_contig5_12679_1_vs_P-littoralis_Contig7) or (predicted_Ecto_sp9_F_contig654_14364_1_vs_P-littoralis_Contig7) or (predicted_Ecto_sp12_S_contig3129_19085_1_vs_P-littoralis_Contig7) or (predicted_Ecto_sp3_F_contig5689_13529_1_vs_P-littoralis_Contig7) or (predicted_Ecto_sp6_S_contig20_6114_1_vs_P-littoralis_Contig7)

765. biotinidase
   H2O + biocytin => biotin + L-lysine  (cytosol)
   Genes: P_littoralis_Contig106_46_3

766. lysine N-acetyltransferase activity, acting on acetyl phosphate as donor
   L-lysine + acetyl phosphate => phosphate + H+ + N6-acetyl-L-lysine  (cytosol)
   Genes: (P_littoralis_Contig32_75_1) or (P_littoralis_Contig11_40_2) or (P_littoralis_Contig11_38_2) or (P_littoralis_Contig32_79_1) or (P_littoralis_Contig152_30_1) or (P_littoralis_Contig11_38_2 and P_littoralis_Contig11_40_2)

767. L-lysine:[tRNAIle2]-cytidine34 ligase (AMP-forming)
   a cytidine34 in tRNAIle2 + L-lysine + ATP => a lysidine34 in tRNAIle2 + AMP + diphosphate + 2 H+  (cytosol)
   Genes: (P_littoralis_Contig170_43_2) or (P_littoralis_Contig376_57_1)

768. RXN-16481
   palmitoleoyl-CoA + a [Wnt protein]-L-serine => CoA + a [Wnt protein]-O-palmitoleoyl-L-serine  (cytosol)
   Genes: P_littoralis_Contig286_16_2

769. holo-[acyl-carrier-protein] synthase
   an apo-[LYS2 L-2-aminoadipyl-carrier-protein] + CoA => adenosine 3',5'-bisphosphate + a holo-[LYS2 L-2-aminoadipyl-carrier-protein] + H+  (cytosol)
   Genes: (P_littoralis_Contig88_96_26) or (P_littoralis_Contig22_16_1) or (P_littoralis_Contig22_15_1)

770. 2.4.1.119-RXN
   dolichyl diphosphooligosaccharide + a [protein]-L-asparagine <=> a dolichyl diphosphate + a [protein]-L-asparagine-[oligosaccharide] + H+  (cytosol)
   Genes: (P_littoralis_Contig177_44_1) or (P_littoralis_Contig25_109_1) or (P_littoralis_Contig705_13_10) or (P_littoralis_Contig59_44_2) or (P_littoralis_Contig1_11_2) or (P_littoralis_Contig106_110_1) or (P_littoralis_Contig604_16_2) or (P_littoralis_Contig8_147_1) or (P_littoralis_Contig215_64_2) or (P_littoralis_Contig585_32_1) or (P_littoralis_Contig339_43_2) or (P_littoralis_Contig211_12_6 and P_littoralis_Contig211_15_1)

771. DOLICHYLDIPHOSPHATASE-RXN
   H2O + a dolichyl diphosphate <=> a dolichyl phosphate + H+ + phosphate  (cytosol)
   Genes: (P_littoralis_Contig164_66_3) or (P_littoralis_Contig129_116_1)

772. RXN-16765
   NADPH => 1,2-dihydro-β-NADP  (cytosol)

773. RXN-16975
   UDP-α-D-glucose + ergosterol => H+ + ergosterol 3-O-β-D-glucoside + UDP  (cytosol)
   Genes: P_littoralis_Contig266_78_2

774. RXN-17127
   a [lipoyl-carrier protein]-L-lysine + (R)-lipoate + ATP => a [lipoyl-carrier protein]-N6-[(R)-lipoyl]-L-lysine + AMP + diphosphate + H+  (cytosol)
   Genes: (P_littoralis_Contig558_1_3) or (P_littoralis_Contig324_32_1) or (P_littoralis_Contig848_16_2) or (P_littoralis_Contig342_43_2) or (P_littoralis_Contig805_13_1) or (P_littoralis_Contig62_102_1) or (P_littoralis_Contig1114_2_1) or (P_littoralis_Contig340_87_2 and P_littoralis_Contig1039_20_5) or (P_littoralis_Contig558_1_3 and P_littoralis_Contig342_43_2 and P_littoralis_Contig848_16_2) or (P_littoralis_Contig424_46_1 and P_littoralis_Contig1114_4_1 and P_littoralis_Contig568_49_1 and P_littoralis_Contig492_9_2) or (P_littoralis_Contig645_3_2) or (P_littoralis_Contig195_88_1) or (P_littoralis_Contig1410_2_1 and P_littoralis_Contig492_9_2 and P_littoralis_Contig132_53_1 and P_littoralis_Contig914_21_1 and P_littoralis_Contig424_46_1 and P_littoralis_Contig1091_9_1 and P_littoralis_Contig1452_1_1 and P_littoralis_Contig1114_4_1 and P_littoralis_Contig568_49_1) or (P_littoralis_Contig177_23_2) or (P_littoralis_Contig1114_1_1)

775. L-Phenylalanine:oxygen oxidoreductase (deaminating)
   L-phenylalanine + dioxygen + H2O => 3-phenyl-2-oxopropanoate + ammonia + hydrogen peroxide + H+  (cytosol)
   Genes: P_littoralis_Contig1204_7_1

776. Phenylpyruvate keto-enol-isomerase
   3-phenyl-2-oxopropanoate <=> enol-phenylpyruvate  (cytosol)

777. RXN-17131
   a [protein]-Nπ-phospho-L-histidine + H2O => a [protein]-L-histidine + phosphate  (cytosol)
   Genes: P_littoralis_Contig27_50_1

778. S-adenosyl methionine:protein-histidine N-methyltransferase
   S-adenosyl-L-methionine + a [protein]-L-histidine => S-adenosyl-L-homocysteine + a [protein] Nτ-methyl-histidine + H+  (cytosol)
   Genes: P_littoralis_Contig201_52_5

779. 2.7.13.3-RXN
   ATP + a [protein]-L-histidine => ADP + H+ + a [protein]-N-phospho-L-histidine  (cytosol)
   Genes: (P_littoralis_Contig78_123_6) or (P_littoralis_Contig376_21_1) or (P_littoralis_Contig834_11_1) or (P_littoralis_Contig376_21_1 and P_littoralis_Contig834_11_1) or (P_littoralis_Contig46_20_3) or (P_littoralis_Contig575_5_2) or (P_littoralis_Contig93_70_2) or (P_littoralis_Contig72_21_1) or (P_littoralis_Contig127_80_1) or (P_littoralis_Contig91_75_1) or (P_littoralis_Contig384_21_1) or (P_littoralis_Contig33_178_1 and P_littoralis_Contig370_8_2 and P_littoralis_Contig665_32_1 and P_littoralis_Contig349_35_1 and P_littoralis_Contig349_35_2 and P_littoralis_Contig156_115_4) or (P_littoralis_Contig76_79_2) or (P_littoralis_Contig876_15_2) or (P_littoralis_Contig32_164_3) or (P_littoralis_Contig657_3_1) or (P_littoralis_Contig74_106_5) or (P_littoralis_Contig791_1_1 and P_littoralis_Contig5_309_1) or (P_littoralis_Contig2_59_1) or (P_littoralis_Contig82_38_7) or (P_littoralis_Contig429_16_7) or (P_littoralis_Contig776_19_1 and P_littoralis_Contig376_21_1 and P_littoralis_Contig834_11_1) or (P_littoralis_Contig15_56_1) or (P_littoralis_Contig980_1_1)

780. RXN-17133
   a [protein]-N-phospho-L-histidine + H2O => a [protein]-L-histidine + phosphate  (cytosol)
   Genes: P_littoralis_Contig27_50_1

781. RXN-17132
   a [protein]-Nτ-phospho-L-histidine + H2O => a [protein]-L-histidine + phosphate  (cytosol)
   Genes: P_littoralis_Contig27_50_1

782. RXN-17203
   3'-phosphoadenylyl-sulfate + a 1-O-alkyl-2-O-acyl-3-O-β-D-galactosyl-sn-glycerol => adenosine 3',5'-bisphosphate + a seminolipid + H+  (cytosol)
   Genes: (P_littoralis_Contig1070_11_3) or (P_littoralis_Contig547_17_4) or (P_littoralis_Contig705_9_1) or (P_littoralis_Contig239_38_3) or (P_littoralis_Contig38_3_1) or (P_littoralis_Contig28_69_1) or (P_littoralis_Contig379_30_1) or (P_littoralis_Contig547_17_4 and P_littoralis_Contig28_69_1 and P_littoralis_Contig705_9_1) or (P_littoralis_Contig218_47_3) or (P_littoralis_Contig28_72_1) or (P_littoralis_Contig705_13_10) or (P_littoralis_Contig239_38_3 and P_littoralis_Contig1070_11_3)

783. RXN-17426
   geranylgeranyl bacteriochlorophyllide a + 3 NADPH + 3 H+ => bacteriochlorophyll a + 3 NADP+  (cytosol)
   Genes: P_littoralis_Contig260_33_1

784. RXN-17427
   geranylgeranyl bacteriopheophytin + 3 NADPH + 3 H+ => bacteriopheophytin a + 3 NADP+  (cytosol)
   Genes: P_littoralis_Contig260_33_1

785. RXN-17428
   geranylgeranyl chlorophyll a + 3 NADPH + 3 H+ => chlorophyll a + 3 NADP+  (cytosol)
   Genes: P_littoralis_Contig260_33_1

786. RXN-17483
   geranylgeranyl bacteriochlorophyllide b + 3 NADPH + 3 H+ => bacteriochlorophyll b + 3 NADP+  (cytosol)
   Genes: P_littoralis_Contig260_33_1

787. RXN-17511
   glyoxal + dioxygen + H2O => glyoxylate + hydrogen peroxide + H+  (cytosol)
   Genes: (P_littoralis_Contig1235_3_10) or (P_littoralis_Contig574_1_1) or (P_littoralis_Contig13_46_1 and P_littoralis_Contig581_27_1) or (P_littoralis_Contig301_55_1 and P_littoralis_Contig301_54_2) or (P_littoralis_Contig668_28_7) or (P_littoralis_Contig333_5_117) or (P_littoralis_Contig574_1_1 and P_littoralis_Contig574_18_1) or (P_littoralis_Contig247_1_5) or (P_littoralis_Contig407_34_2) or (P_littoralis_Contig1429_1_16 and P_littoralis_Contig590_27_1 and P_littoralis_Contig960_7_3 and P_littoralis_Contig390_3_3 and P_littoralis_Contig1060_4_2 and P_littoralis_Contig883_11_1 and P_littoralis_Contig353_77_1 and P_littoralis_Contig1190_1_1 and P_littoralis_Contig69_151_1 and P_littoralis_Contig1359_2_1 and P_littoralis_Contig1359_1_11 and P_littoralis_Contig353_76_1 and P_littoralis_Contig911_13_2) or (P_littoralis_Contig825_33_16 and P_littoralis_Contig34_113_1 and P_littoralis_Contig1235_3_10 and P_littoralis_Contig784_1_2 and P_littoralis_Contig574_1_1 and P_littoralis_Contig151_74_12 and P_littoralis_Contig260_2_9 and P_littoralis_Contig574_18_1 and P_littoralis_Contig1059_2_1) or (P_littoralis_Contig130_27_1)

788. RXN-17573
   a protein that ends with a CaaX sequence + (2E,6E)-farnesyl diphosphate => a farnesylated protein that ends with a CaaX sequence + diphosphate  (cytosol)
   Genes: (P_littoralis_Contig222_9_1) or (P_littoralis_Contig105_103_1) or (P_littoralis_Contig362_45_7)

789. Ste24 endopeptidase
   a farnesylated protein that ends with a CaaX sequence + H2O => a [protein] C-terminal S-farnesyl-L-cysteine + a tripeptide  (cytosol)
   Genes: (P_littoralis_Contig261_87_2) or (P_littoralis_Contig46_120_1)

790. 2.1.1.100-RXN
   S-adenosyl-L-methionine + a [protein] C-terminal S-farnesyl-L-cysteine => a [protein] C-terminal S-farnesyl-L-cysteine methyl ester + S-adenosyl-L-homocysteine  (cytosol)
   Genes: (P_littoralis_Contig131_55_2) or (P_littoralis_Contig171_50_4)

791. RXN-8409
   H2O + a [protein] C-terminal S-farnesyl-L-cysteine methyl ester => a [protein] C-terminal S-farnesyl-L-cysteine + H+ + methanol  (cytosol)
   Genes: (P_littoralis_Contig225_29_3) or (P_littoralis_Contig215_58_2)

792. Hydorogen-peroxide:hydrogen-peroxide oxidoreductase
   methanol + hydrogen peroxide => formaldehyde + 2 H2O  (cytosol)
   Genes: (P_littoralis_Contig761_36_2 and P_littoralis_Contig706_2_10) or (P_littoralis_Contig107_142_1)

793. RXN-17607
   2-hydroxy-2-methylpropanenitrile + 2 H2O <=> 2-hydroxy-2-methylpropanoate + ammonium  (cytosol)
   Genes: (P_littoralis_Contig175_83_2) or (P_littoralis_Contig552_16_4)

794. RXN-17608
   2-hydroxyisobutyramide + H2O => 2-hydroxy-2-methylpropanoate + ammonium  (cytosol)
   Genes: P_littoralis_Contig450_55_1

795. RXN-17627
   hydroxyacetone + dioxygen + a reduced [NADPH-hemoprotein reductase] => methylglyoxal + 2 H2O + an oxidized [NADPH-hemoprotein reductase]  (cytosol)
   Genes: (P_littoralis_Contig107_49_7) or (P_littoralis_Contig697_11_2) or (P_littoralis_Contig823_18_1 and P_littoralis_Contig434_60_3) or (P_littoralis_Contig103_82_3) or (P_littoralis_Contig538_26_1) or (P_littoralis_Contig823_18_1)

796. glyoxalase III
   methylglyoxal + H2O => (R)-lactate + H+  (cytosol)
   Genes: (P_littoralis_Contig76_86_4) or (P_littoralis_Contig76_79_2)

797. RXN-17510
   methylglyoxal + dioxygen + H2O => pyruvate + hydrogen peroxide + H+  (cytosol)
   Genes: (P_littoralis_Contig1235_3_10) or (P_littoralis_Contig13_46_1 and P_littoralis_Contig581_27_1) or (P_littoralis_Contig301_55_1 and P_littoralis_Contig301_54_2) or (P_littoralis_Contig668_28_7) or (P_littoralis_Contig574_1_1) or (P_littoralis_Contig333_5_117) or (P_littoralis_Contig574_1_1 and P_littoralis_Contig574_18_1) or (P_littoralis_Contig247_1_5) or (P_littoralis_Contig407_34_2) or (P_littoralis_Contig1429_1_16 and P_littoralis_Contig590_27_1 and P_littoralis_Contig960_7_3 and P_littoralis_Contig390_3_3 and P_littoralis_Contig1060_4_2 and P_littoralis_Contig883_11_1 and P_littoralis_Contig353_77_1 and P_littoralis_Contig1190_1_1 and P_littoralis_Contig69_151_1 and P_littoralis_Contig1359_2_1 and P_littoralis_Contig1359_1_11 and P_littoralis_Contig353_76_1 and P_littoralis_Contig911_13_2) or (P_littoralis_Contig825_33_16 and P_littoralis_Contig34_113_1 and P_littoralis_Contig1235_3_10 and P_littoralis_Contig784_1_2 and P_littoralis_Contig574_1_1 and P_littoralis_Contig151_74_12 and P_littoralis_Contig260_2_9 and P_littoralis_Contig574_18_1 and P_littoralis_Contig1059_2_1)

798. RXN-17629
   methylglyoxal + a [protein]-L-arginine => an Nω-(1-hydroxy-2-oxopropyl)-[protein]-L-arginine  (cytosol)

799. RXN-17630
   H2O + an Nω-(1-hydroxy-2-oxopropyl)-[protein]-L-arginine => a [protein]-L-arginine + (R)-lactate + H+  (cytosol)
   Genes: (P_littoralis_Contig551_20_1) or (P_littoralis_Contig76_86_4) or (P_littoralis_Contig76_79_2)

800. ADP-ribosyltransferase
   a [protein]-L-arginine + NAD+ => a protein-Nω-(ADP-D-ribosyl)-L-arginine + nicotinamide + H+  (cytosol)
   Genes: P_littoralis_Contig398_4_2

801. NAD+:poly(adenosine diphosphate D-ribose)ADP-D-ribosyltransferase
   an ADP-D-ribosyl acceptor + NAD+ <=> an ADP-D-ribosyl acceptor + nicotinamide + H+  (cytosol)
   Genes: (P_littoralis_Contig288_4_1) or (P_littoralis_Contig858_18_1) or (P_littoralis_Contig273_90_1) or (P_littoralis_Contig37_155_9) or (P_littoralis_Contig654_6_5) or (P_littoralis_Contig89_46_1) or (P_littoralis_Contig106_46_3) or (P_littoralis_Contig398_4_2) or (P_littoralis_Contig152_17_1) or (P_littoralis_Contig201_21_1) or (P_littoralis_Contig89_45_1) or (P_littoralis_Contig66_220_1 and P_littoralis_Contig66_183_2 and P_littoralis_Contig89_46_1) or (P_littoralis_Contig125_132_1) or (P_littoralis_Contig377_56_4) or (P_littoralis_Contig377_64_1 and P_littoralis_Contig139_93_1) or (P_littoralis_Contig96_8_1) or (P_littoralis_Contig221_21_1) or (P_littoralis_Contig109_37_3) or (P_littoralis_Contig117_59_1) or (P_littoralis_Contig488_19_5) or (P_littoralis_Contig133_96_1) or (P_littoralis_Contig102_100_2) or (P_littoralis_Contig117_69_1) or (P_littoralis_Contig66_219_1) or (P_littoralis_Contig66_183_2) or (P_littoralis_Contig205_30_1) or (P_littoralis_Contig66_183_2 and P_littoralis_Contig89_46_1)

802. S-Adenosyl-L-methionine:nicotinamide N-methyltransferase
   S-adenosyl-L-methionine + nicotinamide => S-adenosyl-L-homocysteine + 1-methylnicotinamide  (cytosol)
   Genes: (P_littoralis_Contig115_110_1) or (P_littoralis_Contig422_32_4) or (P_littoralis_Contig422_32_5) or (P_littoralis_Contig142_120_1) or (P_littoralis_Contig44_130_3) or (P_littoralis_Contig274_30_3) or (P_littoralis_Contig830_5_1) or (P_littoralis_Contig201_52_5) or (P_littoralis_Contig588_6_1) or (P_littoralis_Contig56_97_2) or (P_littoralis_Contig114_22_5) or (P_littoralis_Contig174_41_2) or (P_littoralis_Contig2_26_2)

803. RXN-17120
   2 S-adenosyl-L-methionine + a [protein]-L-arginine => 2 S-adenosyl-L-homocysteine + a [protein]-Nω,N'ω-dimethyl-L-arginine + 2 H+  (cytosol)
   Genes: (P_littoralis_Contig32_91_1) or (P_littoralis_Contig499_25_2) or (P_littoralis_Contig498_32_3) or (P_littoralis_Contig551_22_2) or (P_littoralis_Contig129_116_1) or (P_littoralis_Contig58_136_1) or (P_littoralis_Contig32_95_1) or (P_littoralis_Contig6_166_3) or (P_littoralis_Contig109_68_2)

804. RXN-17121
   2 S-adenosyl-L-methionine + a [protein]-L-arginine => 2 S-adenosyl-L-homocysteine + a [protein]-Nω,Nω-dimethyl-L-arginine + 2 H+  (cytosol)
   Genes: (P_littoralis_Contig109_68_2) or (P_littoralis_Contig160_18_13) or (P_littoralis_Contig32_95_1) or (P_littoralis_Contig551_22_2) or (P_littoralis_Contig32_91_1) or (P_littoralis_Contig8_10_1) or (P_littoralis_Contig23_198_4) or (P_littoralis_Contig4_77_1) or (P_littoralis_Contig2_174_2) or (P_littoralis_Contig992_3_1) or (P_littoralis_Contig130_25_8) or (P_littoralis_Contig6_166_3) or (P_littoralis_Contig55_1_1 and P_littoralis_Contig55_4_2)

805. RXN-17635
   an Nω-(1-hydroxy-2-oxopropyl)-[protein]-L-arginine => a [protein]-L-lysine-N-2-(4,5-dihydro-4-methyl-1H-imidazol-4,5-diol) + H+  (cytosol)

806. RXN-17636
   a [protein]-L-lysine-N-2-(4,5-dihydro-4-methyl-1H-imidazol-4,5-diol) => a [protein]-L-lysine-N-2-(4,5-dihydro-4-methyl-1H-imidazol-5-one) + H2O  (cytosol)

807. D-threitol:NADP+ oxidoreductase
   D-threitol + NADP+ <=> D-erythrulose + NADPH + H+  (cytosol)
   Genes: P_littoralis_Contig479_69_2

808. alpha-galactosidase
   p-nitrophenyl-α-D-galactopyranoside + H2O => Galactose + 4-nitrophenol + H+  (cytosol)
   Genes: (P_littoralis_Contig64_156_1) or (P_littoralis_Contig432_46_11) or (P_littoralis_Contig432_46_11 and P_littoralis_Contig64_156_1)

809. RXN-17912
   a [DNA]-(3')-diphospho-(5')-guanosine + H2O => a [DNA]-nucleotide-3'-phosphate + GMP + 2 H+  (cytosol)
   Genes: (P_littoralis_Contig72_114_1) or (P_littoralis_Contig72_99_1) or (P_littoralis_Contig72_114_1 and P_littoralis_Contig72_109_1) or (P_littoralis_Contig72_99_1 and P_littoralis_Contig72_114_1 and P_littoralis_Contig72_109_1) or (P_littoralis_Contig93_20_1)

810. RXN-17913
   an adenosine-5'-diphospho-5'-[DNA] + H2O => AMP + a 5'-phospho-[DNA] + 2 H+  (cytosol)
   Genes: (P_littoralis_Contig72_114_1) or (P_littoralis_Contig72_99_1) or (P_littoralis_Contig72_114_1 and P_littoralis_Contig72_109_1) or (P_littoralis_Contig72_99_1 and P_littoralis_Contig72_114_1 and P_littoralis_Contig72_109_1) or (P_littoralis_Contig93_20_1)

811. RXN-17914
   an adenosine-5'-diphospho-5'-(ribonucleotide)-[DNA] + H2O => AMP + a 5'-phospho-(ribonucleotide)-[DNA] + 2 H+  (cytosol)
   Genes: (P_littoralis_Contig72_114_1) or (P_littoralis_Contig72_99_1) or (P_littoralis_Contig72_114_1 and P_littoralis_Contig72_109_1) or (P_littoralis_Contig72_99_1 and P_littoralis_Contig72_114_1 and P_littoralis_Contig72_109_1) or (P_littoralis_Contig93_20_1)

812. RXN-17915
   H2O + guaosine-5'-diphospho-5'-[DNA] => GMP + a 5'-phospho-[DNA] + 2 H+  (cytosol)
   Genes: (P_littoralis_Contig72_114_1 and P_littoralis_Contig72_109_1) or (P_littoralis_Contig93_20_1) or (P_littoralis_Contig72_99_1 and P_littoralis_Contig72_114_1 and P_littoralis_Contig72_109_1) or (P_littoralis_Contig72_114_1) or (P_littoralis_Contig72_99_1)

813. RXN-17997
   diphosphate + ADP-D-ribose => ATP + D-ribose 5-phosphate + H+  (cytosol)
   Genes: (predicted_Ecto_sp8_S_contig33740_15831_1_vs_P-littoralis_Contig487) or (predicted_E_fasciculatus_M_contig423_12930_1_vs_P-littoralis_Contig487) or (predicted_Ecto_sp9_F_contig1378_2708_1_vs_P-littoralis_Contig487) or (predicted_Ecto_sp2_M_contig3601_9241_1_vs_P-littoralis_Contig487) or (predicted_P_lacustris_contig369_9545_1_vs_P-littoralis_Contig487) or (predicted_H_elongata_contig21313_6208_1_vs_P-littoralis_Contig487) or (predicted_Ecto_sp5_F_contig6199_13258_1_vs_P-littoralis_Contig487) or (predicted_M_clavaeformis_F_contig3725_11785_1_vs_P-littoralis_Contig487) or (predicted_SJ06120_vs_P-littoralis_Contig487) or (predicted_S_promiscuus_M_contig23_6666_1_vs_P-littoralis_Contig487) or (predicted_C_linearis_contig11_1407_1_vs_P-littoralis_Contig487) or (predicted_S_polyschides_M_contig7658_17380_1_vs_P-littoralis_Contig487) or (predicted_Ecto_sp1_M_contig6694_14868_1_vs_P-littoralis_Contig487) or (predicted_D_dudresnayi_contig7353_25182_1_vs_P-littoralis_Contig487) or (predicted_H_canaliculatus_M_contigs1423_4_1_vs_P-littoralis_Contig487) or (predicted_E_crouaniorum_2c_M_contig6_15473_1_vs_P-littoralis_Contig487) or (predicted_E_siliculosus_1a_M_contig90_17115_1_vs_P-littoralis_Contig487) or (predicted_Ecto_sp3_F_contig5816_13724_1_vs_P-littoralis_Contig487) or (predicted_Ec_16_003020_1_vs_P-littoralis_Contig487) or (predicted_S_dermatodea_contig31555_8600_1_vs_P-littoralis_Contig487)

814. RXN-18031
   carbonic acid <=> hydrogencarbonate + H+  (cytosol)

815. RXN-18032
   hydrogencarbonate <=> carbonate + H+  (cytosol)

816. carbamoyl-phosphate synthase (ammonia)
   2 ATP + hydrogencarbonate + ammonia => 2 ADP + phosphate + carbamoyl phosphate + H+  (cytosol)
   Genes: (P_littoralis_Contig65_56_76) or (P_littoralis_Contig19_180_4) or (P_littoralis_Contig47_71_2)

817. RXN-17753
   carbamoyl phosphate => cyanate + phosphate + H+  (cytosol)

818. RXN-18196
   a 2-[(ω-methylsulfanyl)alkyl]malate <=> a 3-[(ω-methylsulfanyl)alkyl]malate  (cytosol)
   Genes: P_littoralis_Contig201_34_1

819. RXN-18211
   3-ethyl-2-oxosuccinate + H+ => 2-oxovalerate + CO2  (cytosol)

820. RXN-18212
   L-djenkolate + H2O => S-(sulfanylmethyl)-L-cysteine + pyruvate + ammonium  (cytosol)
   Genes: (P_littoralis_Contig72_59_1) or (P_littoralis_Contig303_30_2) or (P_littoralis_Contig256_47_6) or (P_littoralis_Contig10_220_3) or (P_littoralis_Contig1455_3_1) or (P_littoralis_Contig196_36_1)

821. RXN-18229
   3-phenylpropionitrile + 2 H2O => 3-phenylpropanoate + ammonium  (cytosol)
   Genes: (P_littoralis_Contig175_83_2) or (P_littoralis_Contig552_16_4)

822. RXN-18238
   GDP-β-L-fucose + a type 4 histo-blood group antigen precursor disaccharide => an H type 4 histo-blood group antigen + GDP + H+  (cytosol)
   Genes: (P_littoralis_Contig40_25_2) or (P_littoralis_Contig43_175_1)

823. RXN-18239
   GDP-β-L-fucose + a type 5 histo-blood group antigen precursor disaccharide => an H type 5 histo-blood group antigen + GDP + H+  (cytosol)
   Genes: (P_littoralis_Contig40_25_2) or (P_littoralis_Contig43_175_1)

824. RXN-18266
   UDP-α-D-galactose + an N-acetyl-α-D-galactosaminide => a type 3 histo-blood group antigen precursor disaccharide + UDP + H+  (cytosol)
   Genes: (P_littoralis_Contig32_119_1 and P_littoralis_Contig17_110_2) or (P_littoralis_Contig17_110_2) or (P_littoralis_Contig32_119_1) or (P_littoralis_Contig40_25_2) or (P_littoralis_Contig436_18_1) or (P_littoralis_Contig2_33_1) or (P_littoralis_Contig17_145_1)